Tetrahydrofolate biosynthesis in Grimontia indica

Class: Cofactor biosynthesis. Proteins placed by automatic annotation (unreviewed entries).

Sub-pathway: 2-amino-4-hydroxy-6-hydroxymethyl-7,8-dihydropteridine diphosphate from 7,8-dihydroneopterin triphosphate
Step 3 of 4: dihydroneopterin aldolase (EC 4.1.2.25); 7,8-dihydroneopterin epimerase (EC 5.1.99.8). Genes: D515_00611 (R1GVY3)
  7,8-dihydroneopterin = 6-hydroxymethyl-7,8-dihydropterin + glycolaldehyde [RHEA:10540]
  7,8-dihydroneopterin = 7,8-dihydromonapterin [RHEA:45328]

Sub-pathway: 7,8-dihydrofolate from 2-amino-4-hydroxy-6-hydroxymethyl-7,8-dihydropteridine diphosphate and 4-aminobenzoate
Step 1 of 2: dihydropteroate synthase (EC 2.5.1.15). Genes: D515_02775 (R1ICI1)
  (7,8-dihydropterin-6-yl)methyl diphosphate + 4-aminobenzoate = 7,8-dihydropteroate + diphosphate [RHEA:19949]
Step 2 of 2: tetrahydrofolate synthase (EC 6.3.2.17); dihydrofolate synthase (EC 6.3.2.12). Genes: D515_00700 (R1IXT3)
  (6S)-5,6,7,8-tetrahydrofolyl-(gamma-L-Glu)(n) + L-glutamate + ATP = (6S)-5,6,7,8-tetrahydrofolyl-(gamma-L-Glu)(n+1) + ADP + phosphate + H(+) [RHEA:10580]
  7,8-dihydropteroate + L-glutamate + ATP = 7,8-dihydrofolate + ADP + phosphate + H(+) [RHEA:23584]
  10-formyltetrahydrofolyl-(gamma-L-Glu)(n) + L-glutamate + ATP = 10-formyltetrahydrofolyl-(gamma-L-Glu)(n+1) + ADP + phosphate + H(+) [RHEA:51904]
  (6R)-5,10-methylenetetrahydrofolyl-(gamma-L-Glu)(n) + L-glutamate + ATP = (6R)-5,10-methylenetetrahydrofolyl-(gamma-L-Glu)(n+1) + ADP + phosphate + H(+) [RHEA:51912]

Sub-pathway: 5,6,7,8-tetrahydrofolate from 7,8-dihydrofolate
Step 1 of 1: dihydrofolate reductase (EC 1.5.1.3). Genes: D515_04749 (R1GXV2)
  (6S)-5,6,7,8-tetrahydrofolate + NADP(+) = 7,8-dihydrofolate + NADPH + H(+) [RHEA:15009]

Not placed at a step:
Other members. Genes: D515_00610 (R1IS76), D515_00449 (R1IYV0)
